Myo-inositol degradation into D-glucuronate in Tricholomella constricta

Class: Polyol metabolism. Proteins placed by automatic annotation (unreviewed entries).

Sub-pathway: D-glucuronate from myo-inositol
Step 1 of 1: inositol oxygenase (EC 1.13.99.1). Genes: D9615_006912 (A0A8H5H8U1), D9615_006925 (A0A8H5H8U6)
  myo-inositol + O2 = D-glucuronate + H2O + H(+) [RHEA:23696]
